RNA processing > RNA 3'-end processing > mRNA polyadenylation > Cleavage Stimulatory Factor (CstF) complex > component ESP1
Triticum aestivum, MapMan bin assignment (PLAZA 5.0)

Identifier: 16.3.1.3.4
Parent bin: RNA processing > RNA 3'-end processing > mRNA polyadenylation > Cleavage Stimulatory Factor (CstF) complex

Genes assigned to this bin (3):
- LOC123139962 (bromodomain-containing protein 4)
- LOC123062799 (basic salivary proline-rich protein 1)
- LOC123182619 (bromodomain-containing protein 4)
